One subsystem of Path2Models BMID000000141686, a genome-scale metabolic model of Mycoplasma leachii (strain DSM 21131 / NCTC 10133 / N29 / PG50): 2 reactions and 1 gene.
The model assigns no subsystems; reactions are grouped by the KEGG pathway of their KEGG reaction, so a group may be only a fragment of its pathway. Arrows are two-way because the pipeline did not curate directions.

1. ATP:carbamate phosphotransferase, EC 2.7.2.2, 6.3.4.16
   ATP + carbamate ⇌ carbamoyl phosphate(2-) + ADP  (intracellular)
   Genes: MSB_A0666

2. Carbon-dioxide:ammonia ligase (ADP-forming,carbamate-phosphorylating), EC 6.3.4.16
   3 H(+) + carbamoyl phosphate(2-) + 2 ADP + phosphate ⇌ CO(2) + NH4(+) + H2O + 2 ATP  (intracellular)
   Genes: MSB_A0666

Subsystem: Nitrogen metabolism